Path2Models BMID000000141780: Polycyclic aromatic hydrocarbon degradation
Organism: Botryotinia fuckeliana (strain B05.10)
2 reactions and 11 genes.
The model assigns no subsystems; reactions are grouped by the KEGG pathway of their KEGG reaction, so a group may be only a fragment of its pathway. Arrows are two-way because the pipeline did not curate directions.

1. salicylate,NADH:oxygen oxidoreductase (1-hydroxylating, decarboxylating), EC 1.14.13.1
   2 H(+) + NADH(2-) + salicylate + dioxygen <-> CO(2) + catechol + H2O + NAD(+)  (intracellular)
   Genes: BCIN_01g08610 [BC1G_00050] or BCIN_06g05670 [BC1G_02230] or BCIN_12g02330 [BC1G_03120] or BCIN_12g04880 [BC1G_07457] or BCIN_02g04380 [BC1G_08583] or BCIN_08g06240 [BC1G_11002] or BCIN_08g06100 [BC1G_11019] or BCIN_15g05320 [BC1G_11595] or BCIN_05g08190 [BC1G_13143] or BCIN_08g00130 [BC1G_14568] or BCIN_06g07120 [BC1G_14682]

2. 1-hydroxy-2-naphthoate,NADH:oxygen oxidoreductase (2-hydroxylating, decarboxylating), EC 1.14.13.1, 1.14.13.135
   2 H(+) + NADH(2-) + 1-hydroxy-2-naphthoate + dioxygen <-> CO(2) + H2O + NAD(+) + naphthalene-1,2-diol  (intracellular)
   Genes: BCIN_01g08610 [BC1G_00050] or BCIN_06g05670 [BC1G_02230] or BCIN_12g02330 [BC1G_03120] or BCIN_12g04880 [BC1G_07457] or BCIN_02g04380 [BC1G_08583] or BCIN_08g06240 [BC1G_11002] or BCIN_08g06100 [BC1G_11019] or BCIN_15g05320 [BC1G_11595] or BCIN_05g08190 [BC1G_13143] or BCIN_08g00130 [BC1G_14568] or BCIN_06g07120 [BC1G_14682]

Genes: BCIN_01g08610, BCIN_06g05670, BCIN_12g02330, BCIN_12g04880, BCIN_02g04380, BCIN_08g06240, BCIN_08g06100, BCIN_15g05320, BCIN_05g08190, BCIN_08g00130, BCIN_06g07120